Folate Metabolism in Capnocytophaga gingivalis ATCC 33624
Subsystem of EMBL GEMs Capnocytophaga gingivalis ATCC 33624, a genome-scale metabolic model of Capnocytophaga gingivalis ATCC 33624. It holds 14 reactions and 8 genes.
The model file names no subsystems; reactions are grouped by the subsystem or pathway that their identifiers have in BiGG, VMH, KEGG or MetaCyc, so a group may be only a fragment of its pathway.

reaction | equation | compartment | EC | gene rule | PMID
Alkaline phosphatase  Dihydroneopterin | 2-Amino-4-hydroxy-6-(erythro-1,2,3-trihydroxypropyl)dihydropteridine triphosphate + 3 H2O => Dihydroneopterin + 2 H+ + 3 Phosphate | cytosol | 3.1.3.1 | WP_002669714.1 | -
Formimidoyltransferase cyclodeaminase reversible | 2 H+ + 5forthf c => 5,10-Methenyltetrahydrofolate + Ammonium | cytosol | 4.3.1.4 | - | -
Methenyltetrahydrofolate cyclohydrolase | H2O + 5,10-Methenyltetrahydrofolate <=> 10-Formyltetrahydrofolate + H+ | cytosol | 3.5.4.9 | WP_002667547.1 or WP_002668134.1 | -
Methylenetetrahydrofolate dehydrogenase (NADP) | 5,10-Methylenetetrahydrofolate + NADP+ <=> 5,10-Methenyltetrahydrofolate + NADPH | cytosol | 1.5.1.5 | WP_002668134.1 | -
Tetrahydrofolate aminomethyltransferase | H2O + 5,10-Methenyltetrahydrofolate => 5-Formyltetrahydrofolate + H+ | cytosol | 2.1.2.10 | WP_002665396.1 | -
Aminomethyltransferase | 5-Formyltetrahydrofolate + H+ => H2O + 5,10-Methenyltetrahydrofolate | cytosol | 2.1.2.10 | WP_002670354.1 | -
Glycolaldehyde dehydrogenase | Glycolaldehyde + H2O + NAD+ => Glycolate + 2 H+ + NADH | cytosol | 1.2.1.21 | - | -
Formimidoyltransferase cyclodeaminase | L-Glutamate + 5forthf c <=> H+ + 5,6,7,8-Tetrahydrofolate + N-Formimidoyl-L-glutamate | cytosol | 4.3.1.4 | - | -
Formate-tetrahydrofolate ligase | ATP + Formate + 5,6,7,8-Tetrahydrofolate => 10-Formyltetrahydrofolate + ADP + Phosphate | cytosol | 6.3.4.3 | WP_002667547.1 | -
2-amino-4-hydroxy-6-hydroxymethyldihydropteridine diphosphokinase | ATP + 2 Amino 4 hydroxy 6 hydroxymethyl 7 8 dihydropteridine => AMP + H+ + 2 Amino 4 hydroxy 6 hydroxymethyl 7 8 dihydropteridine diphosphate | cytosol | - | - | -
Dihydropteroate synthase | 4-Aminobenzoate + 2 Amino 4 hydroxy 6 hydroxymethyl 7 8 dihydropteridine diphosphate => Dihydropteroate + Diphosphate | cytosol | 2.5.1.15 | WP_002668727.1 | -
5,10-methylenetetrahydrofolate reductase (NADH) | 2 H+ + 5,10-Methylenetetrahydrofolate + NADH => 5-Methyltetrahydrofolate + NAD+ | cytosol | 1.5.1.20 | WP_002665491.1 | -
Dihydrofolate reductase | 7,8-Dihydrofolate + NADP+ <=> NADPH + Folate | cytosol | - | WP_002670343.1 | -
Folate reductase | NADPH + Folate => 7,8-Dihydrofolate + NADP+ | cytosol | 1.5.1.3 | WP_002670343.1 | -

Genes: WP_002669714.1, WP_002670343.1, WP_002668727.1, WP_002670354.1, WP_002667547.1, WP_002668134.1, WP_002665491.1, WP_002665396.1